Cyanoamino acid metabolism - Kinneretia aquatilis
KEGG pathway paqa00460
Organism: Kinneretia aquatilis (Prokaryotes > Bacteria > Betaproteobacteria > Roseateles)
Projected from a reference pathway through KEGG orthologs, so not all of it need apply to this organism.
Class: Metabolism > Metabolism of other amino acids

Reactions
  L-Asparagine => L-Aspartate. L-Asparagine + H2O <=> L-Aspartate + Ammonia (R00485, EC 3.5.1.1). Catalysed by L-asparaginase: K9V56_010795; L-asparaginase / beta-aspartyl-peptidase: K9V56_013720.
  3-Cyano-L-alanine => gamma-Glutamyl-beta-cyanoalanine. 3-Cyano-L-alanine + L-Glutamate <=> gamma-Glutamyl-beta-cyanoalanine + H2O (R03970, EC 2.3.2.2). Catalysed by gamma-glutamyltranspeptidase / glutathione hydrolase: K9V56_006005, K9V56_013265.
  3-Aminopropiononitrile => gamma-Glutamyl-beta-aminopropiononitrile. 3-Aminopropiononitrile + L-Glutamate <=> gamma-Glutamyl-beta-aminopropiononitrile + H2O (R03971, EC 2.3.2.2). Catalysed by gamma-glutamyltranspeptidase / glutathione hydrolase: K9V56_006005, K9V56_013265.
  Dhurrin => (S)-4-Hydroxymandelonitrile. Dhurrin + H2O <=> (S)-4-Hydroxymandelonitrile + beta-D-Glucose (R10035, EC 3.2.1.21). Catalysed by beta-glucosidase: K9V56_012135; beta-glucosidase: K9V56_012130, K9V56_015945, K9V56_015955.
  Glycine <=> L-Serine. 5,10-Methylenetetrahydrofolate + Glycine + H2O <=> Tetrahydrofolate + L-Serine (R00945, EC 2.1.2.1). Catalysed by glycine hydroxymethyltransferase: glyA (K9V56_011050).
  Prunasin => Mandelonitrile. Prunasin + H2O <=> Mandelonitrile + D-Glucose (R02558, EC 3.2.1.21). Catalysed by beta-glucosidase: K9V56_012135; beta-glucosidase: K9V56_012130, K9V56_015945, K9V56_015955.
  Amygdalin => Prunasin. Prunasin + D-Glucose <=> Amygdalin + H2O (R02985, EC 3.2.1.21). Catalysed by beta-glucosidase: K9V56_012135; beta-glucosidase: K9V56_012130, K9V56_015945, K9V56_015955.
  Lotaustralin => (2R)-2-Hydroxy-2-methylbutanenitrile. Lotaustralin + H2O <=> (2R)-2-Hydroxy-2-methylbutanenitrile + beta-D-Glucose (R10039, EC 3.2.1.21). Catalysed by beta-glucosidase: K9V56_012135; beta-glucosidase: K9V56_012130, K9V56_015945, K9V56_015955.
  Linamarin => Acetone cyanohydrin. Linamarin + H2O <=> Acetone cyanohydrin + beta-D-Glucose (R10040, EC 3.2.1.21). Catalysed by beta-glucosidase: K9V56_012135; beta-glucosidase: K9V56_012130, K9V56_015945, K9V56_015955.
